Coenzyme A biosynthesis in Legionella lansingensis

Class: Cofactor biosynthesis. Proteins placed by automatic annotation (unreviewed entries).

Sub-pathway: CoA from (R)-pantothenate
Step 1 of 5: pantothenate kinase (EC 2.7.1.33). Genes: coaX (Llan_0336, A0A0W0VYJ2)
  (R)-pantothenate + ATP = (R)-4'-phosphopantothenate + ADP + H(+) [RHEA:16373]
Step 3 of 5: phosphopantothenoylcysteine decarboxylase (EC 4.1.1.36); phosphopantothenate--cysteine ligase (CTP) (EC 6.3.2.5). Genes: coaBC (Llan_2469, A0A0W0VET1)
  N-[(R)-4-phosphopantothenoyl]-L-cysteine + H(+) = (R)-4'-phosphopantetheine + CO2 [RHEA:16793]
  (R)-4'-phosphopantothenate + L-cysteine + CTP = N-[(R)-4-phosphopantothenoyl]-L-cysteine + CMP + diphosphate + H(+) [RHEA:19397]
Step 4 of 5: pantetheine-phosphate adenylyltransferase (EC 2.7.7.3). Genes: coaD (Llan_1473, A0A0W0VPY4)
  (R)-4'-phosphopantetheine + ATP + H(+) = 3'-dephospho-CoA + diphosphate [RHEA:19801]
Step 5 of 5: dephospho-CoA kinase (EC 2.7.1.24). Genes: coaE (Llan_0813, A0A0W0VTU4)
  3'-dephospho-CoA + ATP = ADP + CoA + H(+) [RHEA:18245]
